Prephenate biosynthesis in Runella slithyformis DSM 19594

Class: Metabolic intermediate biosynthesis. Proteins placed by automatic annotation (unreviewed entries).

Sub-pathway: prephenate from chorismate
Step 1 of 1: chorismate mutase (EC 5.4.99.5); prephenate dehydratase (EC 4.2.1.51). Genes: Runsl_3878 (A0A7U3ZN22)
  chorismate = prephenate [RHEA:13897]
  prephenate + H(+) = 3-phenylpyruvate + CO2 + H2O [RHEA:21648]
